Organism: Rattus norvegicus (translated from human by orthology)
Evidence: text mining, prediction, high-throughput screens or automatic expansion of pathway diagrams; not curated as such by hand

Text-mined or predicted regulation:
- A6HVL7 induces transcription of [this gene product] [ExTRI; PMID 15342472, 17971452]
- A6KB14 represses transcription of [this gene product] [GEREDB; PMID 20394734]
- [this gene product] induces transcription of [this gene product] [ExTRI; PMID 17971452]
- Isl1 (Insulin gene enhancer protein ISL-1) induces transcription of [this gene product] [GEREDB; PMID 18460603]
- Transcription factors without a cited paper, each regulates transcription of [this gene product]: A0A8I5ZMQ8, A6HC66, E2f4, Egr1, Prdm14 [PAZAR, DoRothEA confidence D]

Target: D3ZG53
Identifier: D3ZG53